Path2Models BMID000000141088: genome-scale metabolic model of Caenorhabditis briggsae
Generated automatically from KEGG and MetaCyc with the SuBliMinaL Toolbox for the Path2Models project (PMID 24180668). The file also holds 1205 placeholder transport steps without genes, one for each metabolite, which are not listed.

The model has 1181 reactions, 2352 metabolites and 759 genes. Metabolites by compartment: intracellular 1160, extracellular 1159, biomass 33.
The model assigns no subsystems; reactions are grouped by the KEGG pathway of their KEGG reaction, so a group may be only a fragment of its pathway. Arrows are two-way because the pipeline did not curate directions.

Subsystems (reactions, genes):
- Purine metabolism: 90, 96
- Pyrimidine metabolism: 75, 74
- Fatty acid biosynthesis: 45, 14
- Glycerophospholipid metabolism: 40, 50
- Glycolysis / Gluconeogenesis: 39, 42
- Metabolism of xenobiotics by cytochrome P450: 39, 18
- Valine, leucine and isoleucine degradation: 38, 47
- Amino sugar and nucleotide sugar metabolism: 34, 32
- Fatty acid degradation: 34, 44
- Arginine and proline metabolism: 34, 32
- Drug metabolism - cytochrome P450: 32, 20
- Pyruvate metabolism: 30, 34
- Glycine, serine and threonine metabolism: 30, 24
- N-Glycan biosynthesis: 30, 37
- Fatty acid elongation: 29, 35
- Cysteine and methionine metabolism: 29, 25
- Alanine, aspartate and glutamate metabolism: 28, 30
- Carbon fixation pathways in prokaryotes: 27, 55
- Citrate cycle (TCA cycle): 26, 33
- Tryptophan metabolism: 25, 26
- Glutathione metabolism: 24, 34
- One carbon pool by folate: 24, 12
- Aminoacyl-tRNA biosynthesis: 22, 35
- Sphingolipid metabolism: 22, 30
- Drug metabolism - other enzymes: 22, 25
- Propanoate metabolism: 21, 22
- Glyoxylate and dicarboxylate metabolism: 21, 34
- Starch and sucrose metabolism: 20, 24
- Lysine degradation: 20, 48
- Methane metabolism: 19, 29
- Pentose phosphate pathway: 19, 18
- Inositol phosphate metabolism: 19, 24
- Butanoate metabolism: 19, 39
- Fructose and mannose metabolism: 17, 18
- Reactions with no subsystem: 17, 29
- Tyrosine metabolism: 17, 19
- Various types of N-glycan biosynthesis: 17, 25
- Folate biosynthesis: 17, 7
- Carbon fixation in photosynthetic organisms: 16, 24
- Ubiquinone and other terpenoid-quinone biosynthesis: 16, 11
- beta-Alanine metabolism: 16, 18
- Pantothenate and CoA biosynthesis: 16, 14
- Galactose metabolism: 15, 12
- Biosynthesis of unsaturated fatty acids: 14, 20
- Glycerolipid metabolism: 13, 25
- Ether lipid metabolism: 13, 14
- Pentose and glucuronate interconversions: 12, 16
- Terpenoid backbone biosynthesis: 12, 13
- Cyanoamino acid metabolism: 12, 10
- Vitamin B6 metabolism: 12, 3
- Primary bile acid biosynthesis: 12, 6
- Selenocompound metabolism: 11, 11
- Nicotinate and nicotinamide metabolism: 11, 8
- Steroid biosynthesis: 10, 4
- Phenylalanine metabolism: 10, 15
- Retinol metabolism: 10, 16
- Porphyrin and chlorophyll metabolism: 10, 15
- Glycosaminoglycan biosynthesis - heparan sulfate / heparin: 9, 6
- Phenylalanine, tyrosine and tryptophan biosynthesis: 8, 5
- Glycosylphosphatidylinositol(GPI)-anchor biosynthesis: 8, 10
- Sulfur metabolism: 7, 6
- Valine, leucine and isoleucine biosynthesis: 7, 4
- Glycosaminoglycan degradation: 7, 5
- Arachidonic acid metabolism: 7, 16
- Steroid hormone biosynthesis: 7, 3
- Nitrogen metabolism: 6, 11
- Taurine and hypotaurine metabolism: 6, 11
- Lysine biosynthesis: 6, 4
- Other types of O-glycan biosynthesis: 6, 7
- Histidine metabolism: 6, 9
- Glycosaminoglycan biosynthesis - chondroitin sulfate / dermatan sulfate: 6, 6
- Ascorbate and aldarate metabolism: 5, 12
- Isoquinoline alkaloid biosynthesis: 5, 6
- Caffeine metabolism: 5, 1
- alpha-Linolenic acid metabolism: 5, 10
- Lipoic acid metabolism: 5, 3
- Chloroalkane and chloroalkene degradation: 5, 5
- Synthesis and degradation of ketone bodies: 4, 5
- D-Glutamine and D-glutamate metabolism: 4, 10
- Mucin type O-Glycan biosynthesis: 4, 9
- Streptomycin biosynthesis: 4, 5
- Glycosphingolipid biosynthesis - lacto and neolacto series: 4, 2
- Glycosphingolipid biosynthesis - ganglio series: 4, 2
- Thiamine metabolism: 4, 2
- Riboflavin metabolism: 4, 8
- Benzoate degradation: 3, 8
- Glucosinolate biosynthesis: 3, 2
- Styrene degradation: 3, 4
- D-Arginine and D-ornithine metabolism: 3, 1
- Linoleic acid metabolism: 3, 5
- Betalain biosynthesis: 2, 2
- Tropane, piperidine and pyridine alkaloid biosynthesis: 2, 4
- Polyketide sugar unit biosynthesis: 2, 2
- Glycosphingolipid biosynthesis - globo series: 2, 2
- Biotin metabolism: 2, 1
- Steroid degradation: 2, 1
- Phosphonate and phosphinate metabolism: 2, 4
- Caprolactam degradation: 2, 6
- Aminobenzoate degradation: 1, 2
- Novobiocin biosynthesis: 1, 4
- Indole alkaloid biosynthesis: 1, 1
- Biosynthesis of vancomycin group antibiotics: 1, 1
- Tetracycline biosynthesis: 1, 1
- Aflatoxin biosynthesis: 1, 1
- Zeatin biosynthesis: 1, 1

Biomass reaction BIOMASS_REACTION: glycine + L-tyrosine zwitterion + L-aspartate(1-) + L-lysinium(1+) + L-threonine zwitterion + L-isoleucine zwitterion + L-leucine zwitterion + L-valine zwitterion + L-argininium(1+) + L-asparagine zwitterion + glutamate(1-) + L-glutamine zwitterion + L-proline + L-histidine zwitterion + L-alanine zwitterion + L-serine + L-cysteine zwitterion + L-methionine zwitterion + L-phenylalanine + L-tryptophan zwitterion + AMP + GMP(3-) + CMP + UMP(2-) + dAMP + dGMP(2-) + dCMP(2-) + dTMP + glycogen + ATP => ADP + phosphate + biomass